A KEGG organism pathway
Organism: Salinivibrio kushneri (Prokaryotes > Bacteria > other Gammaproteobacteria > Salinivibrio)
Genes are placed on KEGG's reference pathway by orthology. The organism may not use every step.

[Reaction sequence 1]
Step 1: Phosphoenolpyruvate + CO2 => Oxaloacetate. Orthophosphate + Oxaloacetate <=> H2O + Phosphoenolpyruvate + CO2 (R00345, EC 4.1.1.31). Catalysed by phosphoenolpyruvate carboxylase: FCN78_01170.
Step 2: Oxaloacetate => (S)-Malate. (S)-Malate + NAD+ <=> Oxaloacetate + NADH + H+ (R00342, EC 1.1.1.37). Catalysed by malate dehydrogenase: mdh (FCN78_11475).

[Reaction sequence 2 (genes listed for only part of it)]
Step 1: CO2 + D-Ribulose 1,5-bisphosphate => 3-Phospho-D-glycerate. Reaction R00024. No gene is listed for this step.
Step 2: 3-Phospho-D-glycerate => 3-Phospho-D-glyceroyl phosphate. ATP + 3-Phospho-D-glycerate <=> ADP + 3-Phospho-D-glyceroyl phosphate (R01512, EC 2.7.2.3). Catalysed by phosphoglycerate kinase: FCN78_10985.
Step 3: 3-Phospho-D-glyceroyl phosphate => D-Glyceraldehyde 3-phosphate. D-Glyceraldehyde 3-phosphate + Orthophosphate + NAD+ <=> 3-Phospho-D-glyceroyl phosphate + NADH + H+ (R01061, EC 1.2.1.12). Catalysed by glyceraldehyde 3-phosphate dehydrogenase (phosphorylating): FCN78_06855, gap (FCN78_09255).
Step 4: D-Glyceraldehyde 3-phosphate <=> Glycerone phosphate (R01015, EC 5.3.1.1). Catalysed by triosephosphate isomerase (TIM): tpiA (FCN78_01060).
Step 5: D-Glyceraldehyde 3-phosphate + Glycerone phosphate => D-Fructose 1,6-bisphosphate. D-Fructose 1,6-bisphosphate <=> Glycerone phosphate + D-Glyceraldehyde 3-phosphate (R01068, EC 4.1.2.13). Catalysed by fructose-bisphosphate aldolase, class II: fbaA (FCN78_10980).
Step 6: D-Fructose 1,6-bisphosphate => D-Fructose 6-phosphate. D-Fructose 1,6-bisphosphate + H2O <=> D-Fructose 6-phosphate + Orthophosphate (R00762, EC 3.1.3.11). Catalysed by fructose-1,6-bisphosphatase II: glpX (FCN78_01085); fructose-1,6-bisphosphatase I: FCN78_11505.
Step 7: D-Fructose 6-phosphate + D-Glyceraldehyde 3-phosphate <=> D-Erythrose 4-phosphate + D-Xylulose 5-phosphate (R01067, EC 2.2.1.1). Catalysed by transketolase: tkt (FCN78_14750).
Step 8: D-Erythrose 4-phosphate + Glycerone phosphate => Sedoheptulose 1,7-bisphosphate. Sedoheptulose 1,7-bisphosphate <=> Glycerone phosphate + D-Erythrose 4-phosphate (R01829, EC 4.1.2.13). Catalysed by fructose-bisphosphate aldolase, class II: fbaA.
Step 9: From the product of step 7: D-Erythrose 4-phosphate + D-Fructose 6-phosphate => Sedoheptulose 7-phosphate + D-Glyceraldehyde 3-phosphate. Sedoheptulose 7-phosphate + D-Glyceraldehyde 3-phosphate <=> D-Erythrose 4-phosphate + D-Fructose 6-phosphate (R08575, EC 2.2.1.2). Catalysed by transaldolase: tal (FCN78_14745).
Step 10: From the product of step 8: Sedoheptulose 1,7-bisphosphate => Sedoheptulose 7-phosphate. Reaction R01845. No gene is listed for this step.
Step 11: Sedoheptulose 7-phosphate + D-Glyceraldehyde 3-phosphate <=> D-Ribose 5-phosphate + D-Xylulose 5-phosphate (R01641, EC 2.2.1.1). Catalysed by transketolase: tkt.
Step 12: D-Ribose 5-phosphate <=> D-Ribulose 5-phosphate (R01056, EC 5.3.1.6). Catalysed by ribose 5-phosphate isomerase A: rpiA (FCN78_02620).
Step 13: From the product of step 11: D-Xylulose 5-phosphate => D-Ribulose 5-phosphate. D-Ribulose 5-phosphate <=> D-Xylulose 5-phosphate (R01529, EC 5.1.3.1). Catalysed by ribulose-phosphate 3-epimerase: FCN78_01275.
Step 14: D-Ribulose 5-phosphate => D-Ribulose 1,5-bisphosphate. ATP + D-Ribulose 5-phosphate <=> ADP + D-Ribulose 1,5-bisphosphate (R01523, EC 2.7.1.19). Catalysed by phosphoribulokinase: FCN78_01330.

[Further reactions]
* Oxaloacetate => Phosphoenolpyruvate. ATP + Oxaloacetate <=> ADP + Phosphoenolpyruvate + CO2 (R00341, EC 4.1.1.49). Catalysed by phosphoenolpyruvate carboxykinase (ATP): pckA (FCN78_12495).
* (S)-Malate <=> Pyruvate + CO2. (S)-Malate + NADP+ <=> Pyruvate + CO2 + NADPH + H+ (R00216, EC 1.1.1.40). Catalysed by malate dehydrogenase (oxaloacetate-decarboxylating)(NADP+): FCN78_01135.

Name of this pathway: Carbon fixation in photosynthetic organisms - Salinivibrio kushneri
KEGG pathway sks00710
Class: Metabolism > Energy metabolism

[Modules complete in this genome]
* CAM (Crassulacean acid metabolism), dark (M00168)
